EMBL GEMs Pseudonocardia spinosispora DSM 44797: Pentose phosphate pathway
Organism: Pseudonocardia spinosispora DSM 44797
10 reactions and 14 genes.
The model file names no subsystems; reactions are grouped by the subsystem or pathway that their identifiers have in BiGG, VMH, KEGG or MetaCyc, so a group may be only a fragment of its pathway.

1. Glucose 6-phosphate dehydrogenase, EC 1.1.1.49
   D-Glucose 6-phosphate + Nicotinamide adenine dinucleotide phosphate <-> 6-phospho-D-glucono-1,5-lactone + H+ + Nicotinamide adenine dinucleotide phosphate - reduced  (cytosol)
   Genes: WP_028932248.1

2. 6-phosphogluconolactonase, EC 3.1.1.31
   6-phospho-D-glucono-1,5-lactone + H2O -> 6-Phospho-D-gluconate + H+  (cytosol)
   Genes: WP_028932249.1 or WP_084216349.1

3. 6-phosphogluconate dehydratase, EC 4.2.1.12
   6-Phospho-D-gluconate -> 2-Dehydro-3-deoxy-D-gluconate 6-phosphate + H2O  (cytosol)
   Genes: WP_028935173.1

4. 2-dehydro-3-deoxy-phosphogluconate aldolase, EC 4.1.2.55
   2-Dehydro-3-deoxy-D-gluconate 6-phosphate -> Glyceraldehyde 3-phosphate + Pyruvate  (cytosol)
   Genes: WP_028933690.1 or WP_028938446.1 or WP_037074634.1

5. Transaldolase, EC 2.2.1.2
   Glyceraldehyde 3-phosphate + Sedoheptulose 7-phosphate <-> D-Erythrose 4-phosphate + D-Fructose 6-phosphate  (cytosol)
   Genes: WP_028932246.1

6. Transketolase, EC 2.2.1.1
   D-Erythrose 4-phosphate + D-Xylulose 5-phosphate <-> D-Fructose 6-phosphate + Glyceraldehyde 3-phosphate  (cytosol)
   Genes: WP_028932245.1

7. Transketolase, EC 2.2.1.1
   Alpha-D-Ribose 5-phosphate + D-Xylulose 5-phosphate <-> Glyceraldehyde 3-phosphate + Sedoheptulose 7-phosphate  (cytosol)
   Genes: WP_028932245.1

8. Phosphogluconate dehydrogenase, EC 1.1.1.44
   6-Phospho-D-gluconate + Nicotinamide adenine dinucleotide phosphate -> CO2 + Nicotinamide adenine dinucleotide phosphate - reduced + D-Ribulose 5-phosphate  (cytosol)
   Genes: WP_028938540.1

9. Ribulose 5-phosphate 3-epimerase, EC 5.1.3.1
   D-Ribulose 5-phosphate <-> D-Xylulose 5-phosphate  (cytosol)
   Genes: WP_028932266.1

10. Ribose-5-phosphate isomerase, EC 5.3.1.6
   Alpha-D-Ribose 5-phosphate <-> D-Ribulose 5-phosphate  (cytosol)
   Genes: WP_028938598.1 or WP_037077795.1 or WP_084215895.1